# Lipid metabolism > fatty acid metabolism > acetyl-CoA carboxylation > polymeric acetyl-CoA carboxylase complex > BC-BCCP-BADC subcomplex > regulatory subunit *(BADC)

Organism: Solanum tuberosum
Source: MapMan bin assignment (Mercator4 v7, UniTato)

Genes assigned to this bin (2):
- Soltu.DM.06G010380
- Soltu.DM.06G023720

Identifier: 5.1.3.2.3.3
Parent bin: Lipid metabolism > fatty acid metabolism > acetyl-CoA carboxylation > polymeric acetyl-CoA carboxylase complex > BC-BCCP-BADC subcomplex
